Ligases: forming carbon-sulfur bonds (EC 6.2) in the metabolic network rhea_GEOSL of Geobacter sulfurreducens (strain ATCC 51573 / DSM 12127 / PCA)

- succinate--CoA ligase (ADP-forming): succinyl-CoA + ADP + phosphate <=> CoA + ATP + succinate [generic compartment 1]. Genes: GSU1058. EC 6.2.1.5
- succinate--CoA ligase (GDP-forming): GDP + succinyl-CoA + phosphate <=> GTP + CoA + succinate [generic compartment 1]. Genes: GSU1058. EC 6.2.1.4
